acyl carrier protein metabolism

Organism: Olea europaea var. sylvestris
Source: Oeuropaea_sylvestrisCyc enzyme list, placed on PMN pathways by enzyme name (computationally predicted pathway/genome database)

Reaction steps:
1. all holo-acyl carrier proteins + H2O => 4'-phosphopantetheine + all apo-acyl carrier proteins + H+ (EC 3.1.4.14; 3.1.4.14-RXN)
   no enzyme is linked to this step in the database
   follows step 2
2. all apo-acyl carrier proteins + coenzyme A => adenosine 3',5'-bisphosphate + all holo-acyl carrier proteins + H+ (EC 2.7.8.7; HOLO-ACP-SYNTH-RXN)
   enzyme: holo-[acyl-carrier-protein] synthase, encoded by Oeu017686.1, Oeu026589.2, Oeu038657.1, Oeu056875.2

Genes (4): Oeu017686.1, Oeu026589.2, Oeu038657.1, Oeu056875.2

Identifier: PWY-6012
Synonyms: [acp] metabolism; ACP metabolism
Pathway class: Protein Modification
Evidence in the reference record: experimental

Summary (from the reference record of this pathway):
All polyketide synthases, fatty-acid synthases and non-ribosomal peptide synthases require post-translational modification of their constituent acyl-carrier-protein (ACP) domains to become catalytically active. The inactive apo-proteins are converted into their active holo-forms by transfer of the 4'-phosphopantetheine moiety of coenzyme A to the side chain hydroxy group of a conserved serine residue in each ACP domain. The human 4'-phosphopantetheinyl transferase enzyme can activate both the ACP domain of the human cytosolic multifunctional fatty acid synthase and that associated with human mitochondria as well as peptidyl-carrier and acyl-carrier proteins from prokaryotes [PMID 12815048]. In yeast, on the other hand, three different enzymes catalyze the activation of different ACP proteins. Removal of the 4-phosphopantetheinyl moiety from holo-ACP is carried out by EC 3.1.4.14, acyl carrier protein phosphodiesterase. The enzyme from E. coli has been characterized, and found not to be essential for growth. Its physiological role of is unknown [PMID 16107329].
